Organism: Aneurinibacillus soli CB4, genome GCF_002355375.1 (Bacilli); 11 of 21 orthologous groups of one pathway present.

- TufA, Translation elongation factor EF-Tu, a GTPase (COG0050): CB4_RS01100 (WP_096463195.1, 396 aa)
- Pth, Peptidyl-tRNA hydrolase (COG0193; EC 3.1.1.29): CB4_RS01480 (WP_096463261.1, 187 aa)
  an N-acyl-L-alpha-aminoacyl-tRNA + H2O = an N-acyl-L-amino acid + a tRNA + H(+)
- PrfA, Protein chain release factor RF1 (COG0216): CB4_RS02860 (WP_096463497.1, 357 aa)
- Efp, Translation elongation factor P (EF-P)/translation initiation factor 5A (eIF-5A) (COG0231): CB4_RS07880 (WP_096464731.1, 185 aa)
- Tsf, Translation elongation factor EF-Ts (COG0264): CB4_RS09265 (WP_096465244.1, 294 aa)
- InfC, Translation initiation factor IF-3 (COG0290): CB4_RS02345 (WP_096463413.1, 161 aa), CB4_RS18240 (WP_096467163.1, 192 aa)
- InfA, Translation initiation factor IF-1 (COG0361): CB4_RS00840 (WP_003322635.1, 72 aa)
- FusA, Translation elongation factor EF-G, a GTPase (COG0480): CB4_RS01105 (WP_096463196.1, 693 aa)
- InfB, Translation initiation factor IF-2, a GTPase (COG0532): CB4_RS09330 (WP_096465269.1, 867 aa)
- PrfB, Protein chain release factor PrfB (COG1186): CB4_RS03515 (WP_096463613.1, 368 aa)
- PrfC, Peptide chain release factor RF-3 (COG4108): CB4_RS17390 (WP_096467019.1, 527 aa)
Not found in this genome: SUI1 (COG0023), SUI2 (COG1093), GCD2 (COG1184), eRF1 (COG1503), GCD7 (COG1601), TIF6 (COG1976), EFB1 (COG2092), SelB (COG3276), TEF1 (COG5256), GCD11 (COG5257)

Pathway or system: Translation factors.
